Peptidoglycan recycling in Ruegeria arenilitoris

Class: Cell wall biogenesis. Proteins placed by automatic annotation (unreviewed entries).

Member: anhydro-N-acetylmuramic acid kinase (EC 2.7.1.170). Genes: anmK (RUA8715_00785, A0A238JWT0)
  1,6-anhydro-N-acetyl-beta-muramate + ATP + H2O = N-acetyl-D-muramate 6-phosphate + ADP + H(+) [RHEA:24952]
